MapMan bin: RNA biosynthesis > RNA polymerase II-dependent transcription > transcription initiation > TATA box-binding protein (TBP) regulation > NC2 regulator heterodimer
Species: Daucus carota
Database: MapMan bin assignment (PLAZA 5.0)
Identifier: 15.3.3.6.1
Parent bin: RNA biosynthesis > RNA polymerase II-dependent transcription > transcription initiation > TATA box-binding protein (TBP) regulation
Child terms with annotated genes: RNA biosynthesis > RNA polymerase II-dependent transcription > transcription initiation > TATA box-binding protein (TBP) regulation > NC2 regulator heterodimer > component alpha (2); RNA biosynthesis > RNA polymerase II-dependent transcription > transcription initiation > TATA box-binding protein (TBP) regulation > NC2 regulator heterodimer > component beta (1)

RNA biosynthesis > RNA polymerase II-dependent transcription > transcription initiation > TATA box-binding protein (TBP) regulation > NC2 regulator heterodimer > component alpha (2):
DCAR_006595 DCAR_025311

RNA biosynthesis > RNA polymerase II-dependent transcription > transcription initiation > TATA box-binding protein (TBP) regulation > NC2 regulator heterodimer > component beta (1):
- DCAR_023145
